Pathway: Teichoic acid biosynthesis - Micromonospora sagamiensis
KEGG pathway msag00552
Organism: Micromonospora sagamiensis (Prokaryotes > Bacteria > Actinomycetota > Micromonospora)
The steps and any description are KEGG's general ones. This genome's genes are matched to them by orthology.
Class: Metabolism > Glycan biosynthesis and metabolism

[Reactions]
- di-trans,poly-cis-Undecaprenyl diphosphate => di-trans,poly-cis-Undecaprenyl phosphate. di-trans,poly-cis-Undecaprenyl diphosphate + H2O <=> di-trans,poly-cis-Undecaprenyl phosphate + Orthophosphate (R05627, EC 3.6.1.27). Catalysed by undecaprenyl-diphosphatase: uppP (GCM10017556_49000).
- N-Acetyl-alpha-D-glucosaminyl-diphospho-ditrans,octacis-undecaprenol + UDP-N-acetyl-D-mannosamine => N-Acetyl-beta-D-mannosaminyl-(1->4)-N-acetyl-alpha-D-glucosaminyl-diphospho-ditrans,octacis-undecaprenol. UDP-N-acetyl-D-mannosamine + N-Acetyl-alpha-D-glucosaminyl-diphospho-ditrans,octacis-undecaprenol <=> N-Acetyl-beta-D-mannosaminyl-(1->4)-N-acetyl-alpha-D-glucosaminyl-diphospho-ditrans,octacis-undecaprenol + UDP (R06129, EC 2.4.1.187). Catalysed by N-acetylglucosaminyldiphosphoundecaprenol N-acetyl-beta-D-mannosaminyltransferase: wecG (GCM10017556_26620).
- CDP-glycerol + 4-O-[(2R)-1-Glycerophospho]-N-acetyl-beta-D-mannosaminyl-(1->4)-N-acetyl-alpha-D-glucosaminyl-diphospho-ditrans,octacis-undecaprenol => PolyGroP-WTA. n CDP-glycerol + 4-O-[(2R)-1-Glycerophospho]-N-acetyl-beta-D-mannosaminyl-(1->4)-N-acetyl-alpha-D-glucosaminyl-diphospho-ditrans,octacis-undecaprenol <=> n CMP + PolyGroP-WTA (R12861, EC 2.7.8.12). Catalysed by CDP-glycerol glycerophosphotransferase: GCM10017556_31000.
- (GlcNAc)1 (Gro)2 (ManNAc)1 (Rib-ol)1 (*)1 (P)3 (PP-Und)1 + UDP-N-acetyl-D-glucosamine => beta-O-GlcNAcylated WTA. n UDP-N-acetyl-D-glucosamine + G13173 <=> n UDP + beta-O-GlcNAcylated WTA (R12872, EC 2.4.1.355). Catalysed by poly(ribitol-phosphate) beta-N-acetylglucosaminyltransferase: GCM10017556_48200.

[Other genes on the map]
- GCM10017556_13760: hypothetical protein [K01005; EC 2.7.8.-]
